S-adenosyl-L-methionine biosynthesis in Mycobacterium decipiens

Class: Amino-acid biosynthesis. Proteins placed by automatic annotation (unreviewed entries).

Sub-pathway: S-adenosyl-L-methionine from L-methionine
Step 1 of 1: methionine adenosyltransferase (EC 2.5.1.6). Genes: metK (B8W66_11765, A0A1X2LV35)
  L-methionine + ATP + H2O = S-adenosyl-L-methionine + phosphate + diphosphate [RHEA:21080]
